One subsystem of 2025493.29 (emmamglass/ProbioticsAndWomensHealth), a genome-scale metabolic model of Blautia hominis: 6 reactions and 5 genes.
The model file names no subsystems; reactions are grouped by the subsystem or pathway that their identifiers have in BiGG, VMH, KEGG or MetaCyc, so a group may be only a fragment of its pathway.
The model names genes by KEGG entries, such as era:ERE_05920. These are probably homologs, not this organism's own genes.

1. 3-Deoxy-Manno-Octulosonate-8-Phosphatase, EC 3.1.3.45
   3-Deoxy-D-manno-octulosonate8-phosphate + H2O → Phosphate + KDO  (cytosol)
   Genes: era:ERE_05920

2. CTP:3-deoxy-D-manno-octulosonate cytidylyltransferase, EC 2.7.7.38
   CTP + KDO → CMP-KDO + PPi + H+  (cytosol)
   Genes: lyj:FKV23_08795

3. Udp-2,3-Bis(3-Hydroxytetradecanoyl)Glucosamine:2,3-Bis-(3-Hydroxytetradecanoyl)-Alpha-D-Glucosaminyl-1-Phosphate 2,3-Bis(3-Hydroxytetradecanoyl)-Glucosaminyltransferase, EC 2.4.1.182
   UDP-2,3-bis(3-hydroxytetradecanoyl)glucosamine + Lipid X ⇌ Lipid A disaccharide + UDP  (cytosol)
   Genes: bacc:BRDCF_p905

4. sedoheptulose 7-phosphate isomerase, EC 5.3.1.28
   Sedoheptulose7-phosphate ⇌ D-Glycero-D-manno-heptose7-phosphate  (cytosol)
   Genes: byl:A4V09_23135

5. D-glycero-alpha-D-manno-heptose 7-phosphate aldose-ketose-isomerase, EC 5.3.1.28
   Sedoheptulose7-phosphate ⇌ (5R)-5-[(1R)-1-hydroxy-2-(phosphonatooxy)ethyl]-alpha-D-lyxopyranose  (cytosol)
   Genes: byl:A4V09_23135

6. Endotoxin Synthesis (myristoyl transferase), EC 2.3.1.-
   kdo2-lipid a + ACP ⇌ Lauroyl-KDO2-lipid IV(A) + Myristoyl-ACP  (cytosol)
   Genes: btrh:F543_17070

Genes: lyj:FKV23_08795, era:ERE_05920, bacc:BRDCF_p905, byl:A4V09_23135, btrh:F543_17070

Subsystem: Lipopolysaccharide biosynthesis